Zosma11g00210 targets
Zostera marina, PlantRegMap

Method: promoter scan with the factor's binding motif, no further support

Genes with the motif in their promoter (350):
Zosma68g00420 Zosma117g00740 Zosma7g01110 Zosma68g00370 Zosma49g00680 Zosma240g00170 Zosma2g00890 Zosma133g00430 Zosma109g00450 Zosma78g00510 Zosma96g00290 Zosma11g00120 Zosma79g00180 Zosma5g02860 Zosma18g01220 Zosma81g00730 Zosma469g00010 Zosma27g01400 Zosma87g00910 Zosma192g00450 Zosma155g00180 Zosma4g01670 Zosma1g00320 Zosma7g00120 Zosma187g00240
Zosma28g00380 Zosma38g00280 Zosma68g00650 Zosma74g00130 Zosma345g00170 Zosma339g00100 Zosma451g00010 Zosma44g01070 Zosma164g00260 Zosma50g00710 Zosma246g00300 Zosma5g02640 Zosma92g00230 Zosma52g00590 Zosma12g00220 Zosma91g00510 Zosma39g00670 Zosma563g00040 Zosma65g00710 Zosma264g00240 Zosma74g00220 Zosma6g01740 Zosma214g00140 Zosma82g00660 Zosma67g00530
Zosma20g00450 Zosma92g00410 Zosma137g00090 Zosma27g00480 Zosma166g00150 Zosma11g00950 Zosma376g00140 Zosma46g00600 Zosma23g00770 Zosma87g00920 Zosma13g00610 Zosma141g00130 Zosma103g00680 Zosma127g00140 Zosma29g01140 Zosma14g01740 Zosma266g00030 Zosma140g00140 Zosma2g03150 Zosma401g00040 Zosma108g00190 Zosma212g00070 Zosma37g01460 Zosma2g01710 Zosma38g00290
Zosma27g00250 Zosma182g00490 Zosma39g00280 Zosma113g00290 Zosma36g00510 Zosma21g00760 Zosma237g00180 Zosma51g00220 Zosma13g00530 Zosma251g00200 Zosma144g00120 Zosma14g00860 Zosma366g00110 Zosma2g02020 Zosma67g00250 Zosma89g01000 Zosma15g00200 Zosma80g00360 Zosma163g00120 Zosma162g00050 Zosma53g00300 Zosma113g00380 Zosma67g00460 Zosma19g00350 Zosma224g00320
Zosma127g00120 Zosma2g00650 Zosma349g00120 Zosma14g01680 Zosma101g00470 Zosma93g00230 Zosma22g01130 Zosma338g00090 Zosma56g00780 Zosma99g00970 Zosma225g00110 Zosma3g00100 Zosma49g00460 Zosma44g01610 Zosma225g00280 Zosma65g00820 Zosma27g00810 Zosma122g00370 Zosma29g00250 Zosma208g00460 Zosma29g01520 Zosma217g00210 Zosma238g00160 Zosma120g00420 Zosma29g00640
Zosma445g00080 Zosma267g00090 Zosma8g00130 Zosma58g00460 Zosma54g01100 Zosma91g00520 Zosma39g00680 Zosma92g00840 Zosma2g02040 Zosma24g00060 Zosma34g01010 Zosma164g00280 Zosma78g00670 Zosma17g00250 Zosma179g00190 Zosma6g00260 Zosma415g00060 Zosma239g00270 Zosma119g00250 Zosma111g00450 Zosma20g00910 Zosma178g00120 Zosma170g00490 Zosma74g00140 Zosma196g00260
Zosma376g00030 Zosma362g00010 Zosma17g00910 Zosma148g00380 Zosma54g01110 Zosma23g00640 Zosma6g00800 Zosma58g00450 Zosma17g00900 Zosma92g00220 Zosma62g00090 Zosma19g01050 Zosma68g00350 Zosma326g00050 Zosma64g00290 Zosma317g00320 Zosma150g00100 Zosma101g00360 Zosma122g00860 Zosma109g00010 Zosma121g00500 Zosma75g00640 Zosma56g00600 Zosma201g00140 Zosma344g00080
Zosma563g00050 Zosma30g00190 Zosma223g00290 Zosma85g01200 Zosma290g00150 Zosma5g02310 Zosma56g00630 Zosma6g00810 Zosma97g00600 Zosma27g00400 Zosma5g02300 Zosma6g00140 Zosma150g00090 Zosma15g01130 Zosma173g00120 Zosma69g00960 Zosma86g00090 Zosma173g00220 Zosma376g00070 Zosma15g01520 Zosma1g02250 Zosma53g00030 Zosma8g00180 Zosma89g00460 Zosma123g00110
Zosma36g00470 Zosma145g00130 Zosma65g00360 Zosma56g00720 Zosma311g00020 Zosma36g00440 Zosma532g00010 Zosma92g00420 Zosma12g00080 Zosma58g00800 Zosma178g00110 Zosma2g02540 Zosma56g00620 Zosma37g00460 Zosma388g00140 Zosma17g00190 Zosma18g00140 Zosma7g00430 Zosma342g00250 Zosma51g00210 Zosma75g00070 Zosma195g00060 Zosma68g00930 Zosma101g00630 Zosma1666g00010
Zosma222g00050 Zosma143g00040 Zosma14g01080 Zosma30g00950 Zosma45g00710 Zosma122g00510 Zosma7g01800 Zosma161g00570 Zosma363g00040 Zosma292g00070 Zosma440g00010 Zosma50g00850 Zosma313g00010 Zosma67g00590 Zosma126g00090 Zosma11g00980 Zosma1552g00010 Zosma186g00330 Zosma178g00010 Zosma74g00090 Zosma1g03850 Zosma176g00030 Zosma137g00230 Zosma49g00120 Zosma14g01750
Zosma292g00080 Zosma16g00480 Zosma113g00140 Zosma7g00130 Zosma270g00190 Zosma10g00150 Zosma45g00240 Zosma105g00360 Zosma14g01290 Zosma116g00070 Zosma42g01000 Zosma192g00510 Zosma47g00200 Zosma330g00020 Zosma137g00110 Zosma20g00900 Zosma13g00600 Zosma197g00170 Zosma93g00200 Zosma97g00150 Zosma11g00760 Zosma93g00600 Zosma74g00870 Zosma17g00550 Zosma103g00370
Zosma106g00380 Zosma85g00180 Zosma21g01090 Zosma6g00530 Zosma12g00670 Zosma8g01080 Zosma116g00230 Zosma234g00230 Zosma173g00050 Zosma136g00340 Zosma27g00500 Zosma26g01360 Zosma2g00690 Zosma192g00460 Zosma44g00240 Zosma132g00020 Zosma16g01190 Zosma83g00070 Zosma173g00230 Zosma16g00050 Zosma41g00140 Zosma137g00100 Zosma57g00010 Zosma9g01020 Zosma136g00040
Zosma74g00480 Zosma3g00570 Zosma36g00860 Zosma10g01100 Zosma201g00130 Zosma15g01140 Zosma462g00110 Zosma239g00280 Zosma237g00150 Zosma199g00250 Zosma27g00850 Zosma73g00070 Zosma289g00010 Zosma21g00480 Zosma166g00090 Zosma440g00020 Zosma223g00030 Zosma99g00960 Zosma259g00220 Zosma65g00720 Zosma92g00920 Zosma14g01020 Zosma494g00010 Zosma34g00190 Zosma113g00150
Zosma81g00450 Zosma56g00640 Zosma108g00180 Zosma58g00500 Zosma86g00660 Zosma495g00050 Zosma190g00070 Zosma323g00010 Zosma37g00530 Zosma101g00640 Zosma108g00020 Zosma121g00510 Zosma48g00270 Zosma29g00590 Zosma217g00160 Zosma38g01040 Zosma37g01380 Zosma8g01470 Zosma54g00990 Zosma200g00040 Zosma127g00150 Zosma259g00050 Zosma71g00100 Zosma15g01100 Zosma52g00750
